Organism: Cardamine hirsuta
Source: MapMan bin assignment (PLAZA 5.0)

Subunit alpha (2):
CARHR247680, CARHR112280

Subunit beta2 (3):
CARHR042500, CARHR074490, CARHR091110

Subunit epsilon (1):
CARHR030110

Cargo adaptor F-subcomplex (8):
CARHR259560 CARHR106450 CARHR239370 CARHR277810 CARHR242290 CARHR270860 CARHR208250 CARHR084250

MapMan bin: Vesicle trafficking > Golgi-ER retrograde trafficking > Coat protein I (COPI) coatomer machinery > coat protein complex
Identifier: 22.2.1.1
Parent bin: Vesicle trafficking > Golgi-ER retrograde trafficking > Coat protein I (COPI) coatomer machinery
Child terms with annotated genes: Vesicle trafficking > Golgi-ER retrograde trafficking > Coat protein I (COPI) coatomer machinery > coat protein complex > subunit alpha (2); Vesicle trafficking > Golgi-ER retrograde trafficking > Coat protein I (COPI) coatomer machinery > coat protein complex > subunit beta2 (3); Vesicle trafficking > Golgi-ER retrograde trafficking > Coat protein I (COPI) coatomer machinery > coat protein complex > subunit epsilon (1); Vesicle trafficking > Golgi-ER retrograde trafficking > Coat protein I (COPI) coatomer machinery > coat protein complex > cargo adaptor F-subcomplex (8)
